Organism: Clostridium botulinum A ATCC 3502, genome GCF_000063585.1 (Clostridia); 8 of 13 orthologous groups of one pathway present.

- PanB, Ketopantoate hydroxymethyltransferase (COG0413; EC 2.1.2.11): CBO_RS02320 (WP_003356105.1, 275 aa)
- PanE, Ketopantoate reductase (COG1893; EC 1.1.1.169): CBO_RS05915 (WP_011948817.1, 303 aa)
- PanD, Aspartate 1-decarboxylase (COG0853; EC 4.1.1.11): CBO_RS02310 (WP_011948189.1, 127 aa)
- GadA, Aspartate 1-decarboxylase (COG0076; EC 4.1.1.11): CBO_RS01380 (WP_011948036.1, 474 aa), CBO_RS09405 (WP_011986457.1, 467 aa), CBO_RS14350 (WP_012047985.1, 417 aa)
- PanC, Pantothenate synthetase (pantoate--beta-alanine ligase, AMP-forming) (COG0414; EC 6.3.2.1): CBO_RS02315 (WP_011948190.1, 281 aa)
- CoaBC, Phosphopantothenoylcysteine synthetase (COG0452; EC 4.1.1.36;EC 6.3.2.5): CBO_RS12295 (WP_012047883.1, 395 aa)
- CoaD, Phosphopantetheine adenylyltransferase (COG0669; EC 2.7.7.3): CBO_RS12205 (WP_003388467.1, 164 aa)
- CoaE, Dephospho-CoA kinase (COG0237; EC 2.7.1.24): CBO_RS14775 (WP_012048037.1, 212 aa)
Not found in this genome: aPPS (COG1701), CoaA (COG1072), PanK (COG5146), PoK (COG1829), CAB4 (COG1019)

Pathway or system: Pantothenate/CoA biosynthesis.
